Prephenate biosynthesis in Vasconcelosia minhoensis LEGE 07310

Class: Metabolic intermediate biosynthesis. Proteins placed by automatic annotation (unreviewed entries).

Sub-pathway: prephenate from chorismate
Step 1 of 1: chorismate mutase (EC 5.4.99.5). Genes: aroH (IQ241_04855, A0A8J7A9Q5)
  chorismate = prephenate [RHEA:13897]
